MapMan bin: Multi-process regulation > ppGpp (hyperphosphorylated guanylate) signalling > bifunctional ppGpp synthetase and hydrolase (RSH)
Species: Erigeron canadensis
Database: MapMan bin assignment (PLAZA 5.0)
Identifier: 27.13.2
Parent bin: Multi-process regulation > ppGpp (hyperphosphorylated guanylate) signalling

Genes assigned to this bin (1):
- ECA247G4000
